# Propanoate metabolism - Qipengyuania profunda
KEGG pathway qpr00640
Organism: Qipengyuania profunda (Prokaryotes > Bacteria > Alphaproteobacteria > Qipengyuania)
The steps and any description are KEGG's general ones. This genome's genes are matched to them by orthology.
Only part of this genome's gene assignments is listed here.
Class: Metabolism > Carbohydrate metabolism

[Propanoyl-CoA metabolism, propanoyl-CoA => succinyl-CoA (module M00741, partly present)]
Step 1: Propanoyl-CoA => (S)-Methylmalonyl-CoA. Reaction R01859.
Step 2: (S)-Methylmalonyl-CoA <=> (R)-Methylmalonyl-CoA. (R)-Methylmalonyl-CoA <=> (S)-Methylmalonyl-CoA (R02765, EC 5.1.99.1). Catalysed by methylmalonyl-CoA/ethylmalonyl-CoA epimerase: mce (SD421_12125).
Step 3: (R)-Methylmalonyl-CoA <=> Succinyl-CoA (R00833, EC 5.4.99.2). Catalysed by methylmalonyl-CoA mutase: scpA (SD421_12110).

[Further reactions]
Propenoyl-CoA <=> 3-Hydroxypropionyl-CoA. 3-Hydroxypropionyl-CoA <=> Propenoyl-CoA + H2O (R03045, EC 4.2.1.17). Catalysed by enoyl-CoA hydratase: SD421_15280.
(Z)-But-2-ene-1,2,3-tricarboxylate <=> (2S,3R)-3-Hydroxybutane-1,2,3-tricarboxylate. (2S,3R)-3-Hydroxybutane-1,2,3-tricarboxylate <=> (Z)-But-2-ene-1,2,3-tricarboxylate + H2O (R04425, EC 4.2.1.99). Catalysed by aconitate hydratase A / 2-methylisocitrate dehydratase: acnA (SD421_15895).
Propanoyl-CoA <=> Propionyladenylate. Propionyladenylate + CoA <=> AMP + Propanoyl-CoA (R00926, EC 6.2.1.1). Catalysed by acetyl-CoA synthetase: acs (SD421_11885), acs (SD421_15555).
Propionyladenylate <=> Propanoate. ATP + Propanoate <=> Diphosphate + Propionyladenylate (R01354, EC 6.2.1.1). Catalysed by acetyl-CoA synthetase: acs.
Enzyme N6-(S-propyldihydrolipoyl)lysine => Enzyme N6-(dihydrolipoyl)lysine + Propanoyl-CoA. Propanoyl-CoA + Enzyme N6-(dihydrolipoyl)lysine <=> CoA + Enzyme N6-(S-propyldihydrolipoyl)lysine (R10998, EC 2.3.1.168). Catalysed by 2-oxoisovalerate dehydrogenase E2 component (dihydrolipoyl transacylase): SD421_11835.
Enzyme N6-(dihydrolipoyl)lysine => Enzyme N6-(lipoyl)lysine. Enzyme N6-(dihydrolipoyl)lysine + NAD+ <=> Enzyme N6-(lipoyl)lysine + NADH + H+ (R07618, EC 1.8.1.4). Catalysed by dihydrolipoyl dehydrogenase: lpdA (SD421_08965), lpdA (SD421_10755).
Acetyl-CoA => Malonyl-CoA. ATP + Acetyl-CoA + HCO3- <=> ADP + Orthophosphate + Malonyl-CoA (R00742, EC 6.4.1.2). Catalysed by acetyl-CoA carboxylase, biotin carboxylase subunit: accC (SD421_12715); acetyl-CoA carboxylase carboxyl transferase subunit beta: accD (SD421_09440); acetyl-CoA carboxylase biotin carboxyl carrier protein: accB (SD421_12710).
Succinate <=> Succinyl-CoA. ATP + Succinate + CoA <=> ADP + Orthophosphate + Succinyl-CoA (R00405, EC 6.2.1.5). Catalysed by succinyl-CoA synthetase alpha subunit: sucD (SD421_08980); succinyl-CoA synthetase beta subunit: sucC (SD421_02160).
